Pathway: Cysteine and methionine metabolism - Corynebacterium coyleae
KEGG pathway ccoy00270
Organism: Corynebacterium coyleae (Prokaryotes > Bacteria > Actinomycetota > Corynebacterium)
The steps and any description are KEGG's general ones. This genome's genes are matched to them by orthology.
Class: Metabolism > Amino acid metabolism

[Methionine biosynthesis, aspartate => homoserine => methionine (module M00017, complete in this genome)]
1. L-Aspartate => 4-Phospho-L-aspartate. ATP + L-Aspartate <=> ADP + 4-Phospho-L-aspartate (R00480, EC 2.7.2.4). Catalysed by aspartate kinase: lysC (CCOY_00710).
2. 4-Phospho-L-aspartate => L-Aspartate 4-semialdehyde. L-Aspartate 4-semialdehyde + Orthophosphate + NADP+ <=> 4-Phospho-L-aspartate + NADPH + H+ (R02291, EC 1.2.1.11). Catalysed by aspartate-semialdehyde dehydrogenase: asd (CCOY_00715).
3. L-Aspartate 4-semialdehyde <=> L-Homoserine. L-Homoserine + NAD+ <=> L-Aspartate 4-semialdehyde + NADH + H+ (R01773, EC 1.1.1.3). Catalysed by homoserine dehydrogenase: hom (CCOY_05340). Alternatively: L-Homoserine + NADP+ <=> L-Aspartate 4-semialdehyde + NADPH + H+ (R01775, EC 1.1.1.3). Catalysed by homoserine dehydrogenase: hom.
4. L-Homoserine <=> O-Succinyl-L-homoserine. Succinyl-CoA + L-Homoserine <=> CoA + O-Succinyl-L-homoserine (R01777, EC 2.3.1.46). Catalysed by homoserine O-acetyltransferase/O-succinyltransferase: metX (CCOY_02490).
5. O-Succinyl-L-homoserine => L-Cystathionine. O-Succinyl-L-homoserine + L-Cysteine <=> L-Cystathionine + Succinate (R03260, EC 2.5.1.48). Catalysed by cystathionine gamma-synthase: metB (CCOY_09470).
6. From the product of step 3: L-Homoserine => O-Phospho-L-homoserine. ATP + L-Homoserine <=> ADP + O-Phospho-L-homoserine (R01771, EC 2.7.1.39). Catalysed by homoserine kinase: thrB (CCOY_05345).
7. O-Phospho-L-homoserine => L-Cystathionine. Reaction R13363. No gene is listed for this step.
8. L-Cystathionine => L-Homocysteine. L-Cystathionine + H2O <=> L-Homocysteine + Ammonia + Pyruvate (R01286, EC 4.4.1.13). Catalysed by cysteine-S-conjugate beta-lyase: patB (CCOY_09150).
9. L-Homocysteine => L-Methionine. 5-Methyltetrahydropteroyltri-L-glutamate + L-Homocysteine <=> Tetrahydropteroyltri-L-glutamate + L-Methionine (R04405, EC 2.1.1.14). Catalysed by 5-methyltetrahydropteroyltriglutamate--homocysteine methyltransferase: metE (CCOY_00135).

[Cysteine biosynthesis, serine => cysteine (module M00021, complete in this genome)]
1. L-Serine <=> O-Acetyl-L-serine. L-Serine + Acetyl-CoA <=> O-Acetyl-L-serine + CoA (R00586, EC 2.3.1.30). Catalysed by serine O-acetyltransferase: cysE (CCOY_09905).
2. O-Acetyl-L-serine + Hydrogen sulfide => L-Cysteine. O-Acetyl-L-serine + Hydrogen sulfide <=> L-Cysteine + Acetate (R00897, EC 2.5.1.47). Catalysed by cysteine synthase: cysK1 (CCOY_09900).

[Cysteine biosynthesis, methionine => cysteine (module M00609, partly present)]
1. L-Methionine => S-Adenosyl-L-methionine. Orthophosphate + Diphosphate + S-Adenosyl-L-methionine <=> ATP + L-Methionine + H2O (R00177, EC 2.5.1.6). Catalysed by S-adenosylmethionine synthetase: metK1 (CCOY_06855).
2. S-Adenosyl-L-methionine => S-Adenosyl-L-homocysteine. Reaction R10404. No gene is listed for this step.
3. S-Adenosyl-L-homocysteine => S-Ribosyl-L-homocysteine. S-Adenosyl-L-homocysteine + H2O <=> S-Ribosyl-L-homocysteine + Adenine (R00194, EC 3.2.2.9). Catalysed by adenosylhomocysteine nucleosidase: mtnN (CCOY_10850).
4. S-Ribosyl-L-homocysteine => L-Homocysteine. S-Ribosyl-L-homocysteine <=> (S)-4,5-Dihydroxypentane-2,3-dione + L-Homocysteine (R01291, EC 4.4.1.21). Catalysed by S-ribosylhomocysteine lyase: luxS (CCOY_04490).
5. L-Homocysteine => L-Cystathionine. Reaction R10305. No gene is listed for this step.
6. L-Cystathionine <=> L-Cysteine. Reaction R01001. No gene is listed for this step.

[Further reactions]
5'-Methylthioadenosine => 5-Methylthio-D-ribose. 5'-Methylthioadenosine + H2O <=> Adenine + 5-Methylthio-D-ribose (R01401, EC 3.2.2.9). Catalysed by adenosylhomocysteine nucleosidase: mtnN.
5'-Methylthioadenosine => S-Methyl-5-thio-D-ribose 1-phosphate. 5'-Methylthioadenosine + Orthophosphate <=> Adenine + S-Methyl-5-thio-D-ribose 1-phosphate (R01402, EC 2.4.2.28). Catalysed by purine-nucleoside/S-methyl-5'-thioadenosine phosphorylase / adenosine deaminase: yfiH (CCOY_08185).
Methanethiol => L-Methionine. O-Acetyl-L-homoserine + Methanethiol <=> L-Methionine + Acetate (R00651, EC 2.5.1.49). Catalysed by O-acetylhomoserine (thiol)-lyase: metZ (CCOY_02495).
L-Homoserine => O-Acetyl-L-homoserine. Acetyl-CoA + L-Homoserine <=> CoA + O-Acetyl-L-homoserine (R01776, EC 2.3.1.31). Catalysed by homoserine O-acetyltransferase/O-succinyltransferase: metX.
O-Acetyl-L-homoserine => L-Homocysteine. O-Acetyl-L-homoserine + Hydrogen sulfide <=> L-Homocysteine + Acetate (R01287, EC 2.5.1.49). Catalysed by O-acetylhomoserine (thiol)-lyase: metZ.
O-Acetyl-L-homoserine => L-Homocysteine. O-Acetyl-L-homoserine + Thiosulfate + Thioredoxin + H+ <=> L-Homocysteine + Sulfite + Thioredoxin disulfide + Acetate (R02026). Catalysed by cystathionine gamma-synthase: metB; O-acetylhomoserine (thiol)-lyase: metZ.
O-Acetyl-L-homoserine => L-Cystathionine. O-Acetyl-L-homoserine + L-Cysteine <=> L-Cystathionine + Acetate (R03217, EC 2.5.1.48). Catalysed by cystathionine gamma-synthase: metB.
O-Succinyl-L-homoserine => 2-Oxobutanoate. O-Succinyl-L-homoserine + H2O <=> 2-Oxobutanoate + Succinate + Ammonia (R00999, EC 2.5.1.48). Catalysed by cystathionine gamma-synthase: metB.
2-Oxobutanoate <=> (S)-2-Aminobutanoate. (S)-2-Aminobutanoate + 2-Oxoglutarate <=> 2-Oxobutanoate + L-Glutamate (R10991, EC 2.6.1.42). Catalysed by branched-chain amino acid aminotransferase: ilvE1 (CCOY_08385).
O-Succinyl-L-homoserine => L-Homocysteine. O-Succinyl-L-homoserine + Hydrogen sulfide <=> L-Homocysteine + Succinate (R01288, EC 2.5.1.48). Catalysed by cystathionine gamma-synthase: metB.
L-Cysteine <=> Pyruvate. L-Cysteine + H2O <=> Hydrogen sulfide + Pyruvate + Ammonia (R00782, EC 4.4.1.13). Catalysed by cysteine-S-conjugate beta-lyase: patB.
Mercaptopyruvate => 3-Mercaptolactate. 3-Mercaptolactate + NAD+ <=> Mercaptopyruvate + NADH + H+ (R03104, EC 1.1.1.27). Catalysed by L-lactate dehydrogenase: ldhA (CCOY_05115).
Mercaptopyruvate => Pyruvate. Mercaptopyruvate + Thioredoxin <=> Hydrogen sulfide + Pyruvate + Thioredoxin disulfide (R03105, EC 2.8.1.2). Catalysed by thiosulfate/3-mercaptopyruvate sulfurtransferase: sseA1 (CCOY_02730), sseA2 (CCOY_10715).
L-Cystine => Thiocysteine. L-Cystine + H2O <=> Pyruvate + Ammonia + Thiocysteine (R02408, EC 4.4.1.13). Catalysed by cysteine-S-conjugate beta-lyase: patB.
L-Serine => Dehydroalanine. L-Serine <=> Dehydroalanine + H2O (R00590, EC 4.3.1.17). Catalysed by L-serine dehydratase: sdaB (CCOY_07010).
O-Phospho-L-serine => L-Cysteine. O-Phospho-L-serine + Hydrogen sulfide <=> L-Cysteine + Orthophosphate (R07274, EC 2.5.1.47). Catalysed by cysteine synthase: cysK1.
(2R)-3-Sulfolactate <=> 3-Sulfopyruvate. (2R)-3-Sulfolactate + NAD+ <=> 3-Sulfopyruvate + NADH + H+ (R07136, EC 1.1.1.37). Catalysed by malate dehydrogenase: mdh (CCOY_09365).

[Modules complete in this genome]
Cysteine biosynthesis, serine => cysteine (M00021)
Methionine biosynthesis, aspartate => homoserine => methionine (M00017)
